Biotin biosynthesis in Maricaulis salignorans

Class: Cofactor biosynthesis. Proteins placed by automatic annotation (unreviewed entries).

Sub-pathway: 7,8-diaminononanoate from 8-amino-7-oxononanoate (SAM route)
Step 1 of 1: adenosylmethionine--8-amino-7-oxononanoate transaminase (EC 2.6.1.62). Genes: bioA (SAMN04488568_1184, A0A1G9V6T9)
  (8S)-8-amino-7-oxononanoate + S-adenosyl-L-methionine = S-adenosyl-4-methylsulfanyl-2-oxobutanoate + (7R,8S)-7,8-diammoniononanoate [RHEA:16861]

Sub-pathway: biotin from 7,8-diaminononanoate
Step 1 of 2: dethiobiotin synthase (EC 6.3.3.3). Genes: bioD (SAMN04488568_1182, A0A1G9V6I5)
  (7R,8S)-7,8-diammoniononanoate + CO2 + ATP = (4R,5S)-dethiobiotin + ADP + phosphate + 3 H(+) [RHEA:15805]
  (7R,8S)-8-amino-7-(carboxyamino)nonanoate + ATP = (4R,5S)-dethiobiotin + ADP + phosphate + H(+) [RHEA:63684]
Step 2 of 2: biotin synthase (EC 2.8.1.6). Genes: bioB (SAMN04488568_1175, A0A1G9UYF9)
  (4R,5S)-dethiobiotin + (sulfur carrier)-SH + 2 reduced [2Fe-2S]-[ferredoxin] + 2 S-adenosyl-L-methionine = (sulfur carrier)-H + biotin + 2 5'-deoxyadenosine + 2 L-methionine + 2 oxidized [2Fe-2S]-[ferredoxin] [RHEA:22060]

Not placed at a step:
Member: 8-amino-7-oxononanoate synthase (EC 2.3.1.47). Genes: SAMN04488568_1183 (A0A1G9V6E8)
  6-carboxyhexanoyl-[ACP] + L-alanine + H(+) = (8S)-8-amino-7-oxononanoate + holo-[ACP] + CO2 [RHEA:42288]
